# Vancomycin resistance - Rahnella victoriana
KEGG pathway rvc01502
Organism: Rahnella victoriana (Prokaryotes > Bacteria > Enterobacteria > Rahnella)
Projected from a reference pathway through KEGG orthologs, so not all of it need apply to this organism.
Class: Human Diseases > Drug resistance: antimicrobial

Vancomycin (VCM) is a glycopeptide antibiotic agent that inhibits the synthesis of peptidolgycan in the production of bacterial cell walls. It is active in most Gram-positive bacteria and acts by binding to the D-Ala-D-Ala C-terminus of pentapeptide, thus blocking the addition of subunits to the peptidoglycan backbone. The resistance to VCM was first described among enterococci in the late 1980s in Europe. Subsequently, vancomycin-resistant enteococci (VRE) have been observed in many countries. The genes encoding resistance are carried on plasmids that can tranfer themselves from cell to cell and on tranponsons that can jump from plamids to the chromosome. Up to now, at least six resistance operon types are characterized, namely VanA, VanB, VanC, VanD, VanE and VanG. The VanA and VanB operons are detected on plasmids or in the chromosome, whereas the rest are found in the chromosome. In addition, Streptomyces, which is non-pathogenic, non-glycopeptide-producing actinomycete, also shows high-level resistance to VCM. In Streptomyces, novel genes (vanK and vanJ) are characterized with no counterparts found in the resistance clusters of pathogenic bacteria. The expression of vancomycin resistance pathway is induced by the VanS-VanR two component system, and D-Ala-D-Lac or D-Ala-D-Ser dipsipeptides are formed in place of D-Ala-D-Ala dipeptide. Thus, VCM cannot bind to pentadepsipeptide[D-Lac] or pentadepsipeptide[D-Ser]. The D-Ala-D-Lac variation shows high levels of resistance to VCM, especially in VanA type, wheras the D-Ala-D-Ser variation shows low levels of resistance. The modified pepidoglycan can interact with cross-linking enzymes (PBPs), thus cell wall is successfully formed.

[Genes]
- ddpX (J9880_20350): D-alanyl-D-alanine dipeptidase [K08641; EC 3.4.13.22]
- J9880_04160: D-alanine--D-alanine ligase [K01921; EC 6.3.2.4]
- ddlA (J9880_14675): D-alanine--D-alanine ligase [K01921; EC 6.3.2.4]
- alr (J9880_05890): alanine racemase [K01775; EC 5.1.1.1]
- murF (J9880_04190): UDP-N-acetylmuramoyl-tripeptide--D-alanyl-D-alanine ligase [K01929; EC 6.3.2.10]
- mraY (J9880_04185): phospho-N-acetylmuramoyl-pentapeptide-transferase [K01000; EC 2.7.8.13]
- murG (J9880_04170): undecaprenyldiphospho-muramoylpentapeptide beta-N-acetylglucosaminyltransferase [K02563; EC 2.4.1.227]
- J9880_11530: M15 family metallopeptidase [K07260; EC 3.4.17.14]
